# Biosynthesis of unsaturated fatty acids - Micromonospora sagamiensis
KEGG pathway msag01040
Organism: Micromonospora sagamiensis (Prokaryotes > Bacteria > Actinomycetota > Micromonospora)
Projected from a reference pathway through KEGG orthologs, so not all of it need apply to this organism.
Class: Metabolism > Lipid metabolism

Reactions
- Palmitoyl-CoA => Hexadecanoic acid. Palmitoyl-CoA + H2O <=> CoA + Hexadecanoic acid (R01274, EC 3.1.2.20). Catalysed by acyl-CoA thioesterase II: tesB (GCM10017556_06210).
- Octadecanoyl-[acyl-carrier protein] => Oleoyl-[acyl-carrier protein]. Octadecanoyl-[acyl-carrier protein] + 2 Reduced ferredoxin + Oxygen + 2 H+ <=> Oleoyl-[acyl-carrier protein] + 2 Oxidized ferredoxin + 2 H2O (R03370, EC 1.14.19.2). Catalysed by acyl-[acyl-carrier protein] desaturase: GCM10017556_46390.
- Stearoyl-CoA => Oleoyl-CoA. Stearoyl-CoA + 2 Ferrocytochrome b5 + Oxygen + 2 H+ <=> Oleoyl-CoA + 2 Ferricytochrome b5 + 2 H2O (R02222, EC 1.14.19.1). Catalysed by stearoyl-CoA desaturase (Delta-9 desaturase): GCM10017556_46560.
- Links Stearoyl-CoA and Oleoyl-CoA. Stearoyl-CoA + NADPH + H+ + Oxygen <=> Oleoyl-CoA + NADP+ + 2 H2O (R12048, EC 1.14.19.-). Catalysed by NADPH-dependent stearoyl-CoA 9-desaturase: GCM10017556_47870; stearoyl-CoA 9-desaturase NADPH oxidoreductase: GCM10017556_47860.
- Palmitoyl-CoA => Palmitoleoyl-CoA. Palmitoyl-CoA + 2 Ferrocytochrome b5 + Oxygen + 2 H+ <=> Palmitoleoyl-CoA + 2 Ferricytochrome b5 + 2 H2O (R12173, EC 1.14.19.1). Catalysed by stearoyl-CoA desaturase (Delta-9 desaturase): GCM10017556_46560.
